# Monobactam biosynthesis - Ottowia oryzae
KEGG pathway otk00261
Organism: Ottowia oryzae (Prokaryotes > Bacteria > Betaproteobacteria > Ottowia)
Derived from the reference map by orthology, which does not show that the pathway is active here.
Class: Metabolism > Biosynthesis of other secondary metabolites

[Reactions]
- L-Aspartate => 4-Phospho-L-aspartate. ATP + L-Aspartate <=> ADP + 4-Phospho-L-aspartate (R00480, EC 2.7.2.4). Catalysed by aspartate kinase: C6570_14655.
- Sulfate => Adenylyl sulfate. ATP + Sulfate <=> Diphosphate + Adenylyl sulfate (R00529, EC 2.7.7.4). Catalysed by sulfate adenylyltransferase subunit 1: C6570_12950; sulfate adenylyltransferase subunit 2: C6570_12945.
- Pyruvate + L-Aspartate 4-semialdehyde => (2S,4S)-4-Hydroxy-2,3,4,5-tetrahydrodipicolinate. L-Aspartate 4-semialdehyde + Pyruvate <=> (2S,4S)-4-Hydroxy-2,3,4,5-tetrahydrodipicolinate + H2O (R10147, EC 4.3.3.7). Catalysed by 4-hydroxy-tetrahydrodipicolinate synthase: C6570_12455.
- (2S,4S)-4-Hydroxy-2,3,4,5-tetrahydrodipicolinate => 2,3,4,5-Tetrahydrodipicolinate. 2,3,4,5-Tetrahydrodipicolinate + NAD+ + H2O <=> (2S,4S)-4-Hydroxy-2,3,4,5-tetrahydrodipicolinate + NADH + H+ (R04198, EC 1.17.1.8). Catalysed by 4-hydroxy-tetrahydrodipicolinate reductase: C6570_04730.
- (2S,4S)-4-Hydroxy-2,3,4,5-tetrahydrodipicolinate => 2,3,4,5-Tetrahydrodipicolinate. 2,3,4,5-Tetrahydrodipicolinate + NADP+ + H2O <=> (2S,4S)-4-Hydroxy-2,3,4,5-tetrahydrodipicolinate + NADPH + H+ (R04199, EC 1.17.1.8). Catalysed by 4-hydroxy-tetrahydrodipicolinate reductase: C6570_04730.
- (S)-4-Hydroxymandelate => 4-Hydroxyphenylglyoxylate. (S)-4-Hydroxymandelate + Oxygen <=> 4-Hydroxyphenylglyoxylate + Hydrogen peroxide (R06633, EC 1.1.3.46). Catalysed by 4-hydroxymandelate oxidase: C6570_07945.

[Other genes on the map]
- asd (C6570_13165): aspartate-semialdehyde dehydrogenase [K00133; EC 1.2.1.11]
